L-homocysteine biosynthesis in Pseudorhodoplanes sinuspersici

Class: Amino-acid biosynthesis. Proteins placed by automatic annotation (unreviewed entries).

Sub-pathway: L-homocysteine from S-adenosyl-L-homocysteine
Step 1 of 1: adenosylhomocysteinase (EC 3.13.2.1). Genes: ahcY (CAK95_06870, A0A1W6ZN95)
  S-adenosyl-L-homocysteine + H2O = L-homocysteine + adenosine [RHEA:21708]
